EMBL GEMs Urinacoccus massiliensis FC2: Citric Acid Cycle
Organism: Urinacoccus massiliensis FC2
5 reactions and 3 genes.
The model file names no subsystems; reactions are grouped by the subsystem or pathway that their identifiers have in BiGG, VMH, KEGG or MetaCyc, so a group may be only a fragment of its pathway.

1. Citrate synthase (CS), EC 2.3.3.3
   Acetyl-CoA + H2O + Oxaloacetate => Citrate + CoA + H+  (cytosol)
   Genes: WP_072469841.1

2. Aconitase (ACONT), EC 4.2.1.3
   Citrate <=> Isocitrate  (cytosol)
   Genes: WP_072469839.1

3. Aconitase (half-reaction B, Isocitrate hydro-lyase) (ACONTb), EC 4.2.1.3
   Cis-Aconitate + H2O <=> Isocitrate  (cytosol)
   Genes: WP_072469839.1

4. Aconitase (half-reaction A, Citrate hydro-lyase) (ACONTa), EC 4.2.1.3
   Citrate <=> Cis-Aconitate + H2O  (cytosol)
   Genes: WP_072469839.1

5. Fumarase (FUM), EC 4.2.1.2
   Fumarate + H2O <=> L-Malate  (cytosol)
   Genes: WP_072469812.1